One subsystem of EMBL GEMs Agromyces flavus CPCC 202695, a genome-scale metabolic model of Agromyces flavus CPCC 202695: 38 reactions and 13 genes.
The model file names no subsystems; reactions are grouped by the subsystem or pathway that their identifiers have in BiGG, VMH, KEGG or MetaCyc, so a group may be only a fragment of its pathway.

1. 2-acyl-glycerophospho-ethanolamine acyltransferase (n-C12:0)
   2-Acyl-sn-glycero-3-phosphoethanolamine (n-C12:0) + ATP + Dodecanoate (n-C12:0) => AMP + Phosphatidylethanolamine (didodecanoyl, n-C12:0) + Diphosphate  (cytosol)

2. 2-acyl-glycerophospho-ethanolamine acyltransferase (n-C14:0)
   2-Acyl-sn-glycero-3-phosphoethanolamine (n-C14:0) + ATP + Tetradecanoate (n-C14:0) => AMP + Phosphatidylethanolamine (ditetradecanoyl, n-C14:0) + Diphosphate  (cytosol)

3. 2-acyl-glycerophospho-ethanolamine acyltransferase (n-C16:1)
   2-Acyl-sn-glycero-3-phosphoethanolamine (n-C16:1) + ATP + Hexadecenoate (n-C16:1) => AMP + Phosphatidylethanolamine (dihexadec-9enoyl, n-C16:1) + Diphosphate  (cytosol)

4. 2-acyl-glycerophospho-ethanolamine acyltransferase (n-C18:1)
   2-Acyl-sn-glycero-3-phosphoethanolamine (n-C18:1) + ATP + Octadecenoate (n-C18:1) => AMP + Phosphatidylethanolamine (dioctadec-11-enoyl, n-C18:1) + Diphosphate  (cytosol)

5. 2-acyl-glycerophospho-glycerol acyltransferase (n-C14:1)
   2-Acyl-sn-glycero-3-phosphoglycerol (n-C14:1) + ATP + Tetradecenoate (n-C14:1) => AMP + Phosphatidylglycerol (ditetradec-7-enoyl, n-C14:1) + Diphosphate  (cytosol)

6. Aldose reductase (acetol)
   Acetol + H+ + Nicotinamide adenine dinucleotide - reduced => (R)-Propane-1,2-diol + Nicotinamide adenine dinucleotide  (cytosol)

7. Diacylglycerol kinase (n-C16:0), EC 2.7.1.107
   1,2-Diacyl-sn-glycerol (dihexadecanoyl, n-C16:0) + ATP => ADP + H+ + 1,2-dihexadecanoyl-sn-glycerol 3-phosphate  (cytosol)

8. CDP-diacylglycerol synthetase (n-C16:0), EC 2.7.7.41
   CTP + H+ + 1,2-dihexadecanoyl-sn-glycerol 3-phosphate => CDP-1,2-dihexadecanoylglycerol + Diphosphate  (cytosol)
   Genes: WP_092672419.1 or WP_092675609.1

9. Phosphatidylglycerol synthase (n-C16:0), EC 2.7.8.5
   CDP-1,2-dihexadecanoylglycerol + Glycerol 3-phosphate => CMP + H+ + Phosphatidylglycerophosphate (dihexadecanoyl, n-C16:0)  (cytosol)
   Genes: WP_092670381.1 or WP_092670594.1

10. Phosphatidylglycerol phosphate phosphatase (n-C16:0), EC 3.1.3.27
   H2O + Phosphatidylglycerophosphate (dihexadecanoyl, n-C16:0) => Phosphatidylglycerol (dihexadecanoyl, n-C16:0) + Phosphate  (cytosol)

11. Phosphatidylserine syntase (n-C16:0), EC 2.7.8.8
   CDP-1,2-dihexadecanoylglycerol + L-Serine => CMP + H+ + Phosphatidylserine (dihexadecanoyl, n-C16:0)  (cytosol)

12. Phosphatidylserine decarboxylase (n-C16:0), EC 4.1.1.65
   H+ + Phosphatidylserine (dihexadecanoyl, n-C16:0) => CO2 + Phosphatidylethanolamine (dihexadecanoyl, n-C16:0)  (cytosol)

13. Glycerophosphodiester phosphodiesterase (Glycerophosphoglycerol), EC 3.1.4.46
   Glycerophosphoglycerol + H2O => Glycerol + Glycerol 3-phosphate + H+  (cytosol)
   Genes: WP_092670758.1

14. Glycerol-3-phosphate acyltransferase (C16:0), EC 2.3.1.15
   Glycerol 3-phosphate + Palmitoyl-ACP (n-C16:0ACP) => 1-hexadecanoyl-sn-glycerol 3-phosphate + Acyl carrier protein  (cytosol)

15. 1-hexadecanoyl-sn-glycerol 3-phosphate O-acyltransferase (n-C16:0), EC 2.3.1.51
   1-hexadecanoyl-sn-glycerol 3-phosphate + Palmitoyl-ACP (n-C16:0ACP) => Acyl carrier protein + 1,2-dihexadecanoyl-sn-glycerol 3-phosphate  (cytosol)
   Genes: WP_092670363.1

16. Glycerol-3-phosphate acyltransferase (C18:0), EC 2.3.1.15
   Glycerol 3-phosphate + Octadecanoyl-ACP (n-C18:0ACP) => 1-octadecanoyl-sn-glycerol 3-phosphate + Acyl carrier protein  (cytosol)

17. 1-octadecanoyl-sn-glycerol 3-phosphate O-acyltransferase (n-C18:0), EC 2.3.1.51
   1-octadecanoyl-sn-glycerol 3-phosphate + Octadecanoyl-ACP (n-C18:0ACP) => Acyl carrier protein + 1,2-dioctadecanoyl-sn-glycerol 3-phosphate  (cytosol)

18. CDP-diacylglycerol synthetase (n-C18:0), EC 2.7.7.41
   CTP + H+ + 1,2-dioctadecanoyl-sn-glycerol 3-phosphate => CDP-1,2-dioctadecanoylglycerol + Diphosphate  (cytosol)
   Genes: WP_092672419.1

19. Phosphatidylserine syntase (n-C18:0), EC 2.7.8.8
   CDP-1,2-dioctadecanoylglycerol + L-Serine => CMP + H+ + Phosphatidylserine (dioctadecanoyl, n-C18:0)  (cytosol)

20. Phosphatidylserine decarboxylase (n-C18:0), EC 4.1.1.65
   H+ + Phosphatidylserine (dioctadecanoyl, n-C18:0) => CO2 + Phosphatidylethanolamine (dioctadecanoyl, n-C18:0)  (cytosol)

21. Glycerol-3-phosphate dehydrogenase (NAD), EC 1.1.1.94
   Glycerol 3-phosphate + Nicotinamide adenine dinucleotide <=> Dihydroxyacetone phosphate + H+ + Nicotinamide adenine dinucleotide - reduced  (cytosol)
   Genes: WP_092668628.1 or WP_092669511.1 or WP_092669540.1

22. Lysophospholipase L2 (2-acylglycerophosphoethanolamine, n-C16:0), EC 3.1.1.5
   2-Acyl-sn-glycero-3-phosphoethanolamine (n-C16:0) + H2O => Sn-Glycero-3-phosphoethanolamine + H+ + Hexadecanoate (n-C16:0)  (cytosol)
   Genes: WP_092673388.1

23. Glycerophosphodiester phosphodiesterase (Glycerophosphoethanolamine), EC 3.1.4.46
   Sn-Glycero-3-phosphoethanolamine + H2O => Ethanolamine + Glycerol 3-phosphate + H+  (cytosol)
   Genes: WP_092668646.1 or WP_092670072.1 or WP_092670758.1

24. Lysophospholipase L2 (2-acylglycerophosphoethanolamine, n-C18:0), EC 3.1.1.5
   2-Acyl-sn-glycero-3-phosphoethanolamine (n-C18:0) + H2O => Sn-Glycero-3-phosphoethanolamine + H+ + Octadecanoate (n-C18:0)  (cytosol)
   Genes: WP_092673388.1

25. 2-acyl-glycerophospho-glycerol acyltransferase (n-C18:0)
   2-Acyl-sn-glycero-3-phosphoglycerol (n-C18:0) + ATP + Octadecanoate (n-C18:0) => AMP + Phosphatidylglycerol (dioctadecanoyl, n-C18:0) + Diphosphate  (cytosol)

26. Phosphatidylglycerol phosphate phosphatase (periplasm, n-C16:0), EC 3.1.3.27
   H2O + Phosphatidylglycerophosphate (dihexadecanoyl, n-C16:0) => Phosphatidylglycerol (dihexadecanoyl, n-C16:0) + Phosphate  (periplasm)

27. Cardiolipin synthase (periplasmic, n-C16:0)
   2 Phosphatidylglycerol (dihexadecanoyl, n-C16:0) <=> Cardiolipin (tetrahexadecanoyl, n-C16:0) + Glycerol  (periplasm)
   Genes: WP_092668376.1

28. Cardiolipin hydrolase (periplasm, n-C16:0)
   Cardiolipin (tetrahexadecanoyl, n-C16:0) + H2O => H+ + 1,2-dihexadecanoyl-sn-glycerol 3-phosphate + Phosphatidylglycerol (dihexadecanoyl, n-C16:0)  (periplasm)

29. Phosphatidate phosphatase (periplasmic, n-C16:0), EC 3.1.3.4
   H2O + 1,2-dihexadecanoyl-sn-glycerol 3-phosphate => 1,2-Diacyl-sn-glycerol (dihexadecanoyl, n-C16:0) + Phosphate  (periplasm)

30. Phospholipase A1 (phosphatidylethanolamine, n-C12:0) (periplasm)
   H2O + Phosphatidylethanolamine (didodecanoyl, n-C12:0) => 2-Acyl-sn-glycero-3-phosphoethanolamine (n-C12:0) + Dodecanoate (n-C12:0) + H+  (periplasm)

31. Phospholipase A1 (phosphatidylethanolamine, n-C14:0) (periplasm)
   H2O + Phosphatidylethanolamine (ditetradecanoyl, n-C14:0) => 2-Acyl-sn-glycero-3-phosphoethanolamine (n-C14:0) + H+ + Tetradecanoate (n-C14:0)  (periplasm)

32. Phospholipase A1 (phosphatidylethanolamine, n-C16:0) (periplasm), EC 3.1.1.32
   H2O + Phosphatidylethanolamine (dihexadecanoyl, n-C16:0) => 2-Acyl-sn-glycero-3-phosphoethanolamine (n-C16:0) + H+ + Hexadecanoate (n-C16:0)  (periplasm)

33. Phospholipase A1 (phosphatidylethanolamine, n-C16:1) (periplasm)
   H2O + Phosphatidylethanolamine (dihexadec-9enoyl, n-C16:1) => 2-Acyl-sn-glycero-3-phosphoethanolamine (n-C16:1) + H+ + Hexadecenoate (n-C16:1)  (periplasm)

34. Phospholipase A1 (phosphatidylethanolamine, n-C18:0) (periplasm), EC 3.1.1.32
   H2O + Phosphatidylethanolamine (dioctadecanoyl, n-C18:0) => 2-Acyl-sn-glycero-3-phosphoethanolamine (n-C18:0) + H+ + Octadecanoate (n-C18:0)  (periplasm)

35. Phospholipase A1 (phosphatidylethanolamine, n-C18:1) (periplasm)
   H2O + Phosphatidylethanolamine (dioctadec-11-enoyl, n-C18:1) => 2-Acyl-sn-glycero-3-phosphoethanolamine (n-C18:1) + H+ + Octadecenoate (n-C18:1)  (periplasm)

36. Phospholipase A1 (phosphatidylglycerol, n-C14:1) (periplasm)
   H2O + Phosphatidylglycerol (ditetradec-7-enoyl, n-C14:1) => 2-Acyl-sn-glycero-3-phosphoglycerol (n-C14:1) + H+ + Tetradecenoate (n-C14:1)  (periplasm)

37. Phospholipase A1 (phosphatidylglycerol, n-C18:0) (periplasm)
   H2O + Phosphatidylglycerol (dioctadecanoyl, n-C18:0) => 2-Acyl-sn-glycero-3-phosphoglycerol (n-C18:0) + H+ + Octadecanoate (n-C18:0)  (periplasm)

38. Sulfite reductase
   5 H+ + 3 Nicotinamide adenine dinucleotide - reduced + Sulfite => 3 H2O + Hydrogen sulfide + 3 Nicotinamide adenine dinucleotide  (cytosol)

Genes: WP_092670363.1, WP_092668376.1, WP_092672419.1, WP_092675609.1, WP_092668628.1, WP_092669511.1, WP_092669540.1, WP_092668646.1, WP_092670072.1, WP_092670758.1, WP_092673388.1, WP_092670381.1, WP_092670594.1

Subsystem: Glycerophospholipid metabolism